A KEGG organism pathway
Organism: Pseudomonas savastanoi pv. phaseolicola 1448A (Prokaryotes > Bacteria > other Gammaproteobacteria > Pseudomonas)
The steps and any description are KEGG's general ones. This genome's genes are matched to them by orthology.

Genes
- PSPPH_0302: 5-formyltetrahydrofolate cyclo-ligase family protein [K01934; EC 6.3.3.2]
- folA (PSPPH_4771): dihydrofolate reductase [K00287; EC 1.5.1.3]
- glyA1 (PSPPH_4327): serine hydroxymethyltransferase [K00600; EC 2.1.2.1]
- glyA (PSPPH_4750): serine hydroxymethyltransferase [K00600; EC 2.1.2.1]
- thyA (PSPPH_4872): thymidylate synthase [K00560; EC 2.1.1.45]
- metH (PSPPH_2620): 5-methyltetrahydrofolate--homocysteine methyltransferase [K00548; EC 2.1.1.13]

Name of this pathway: Folate transport and metabolism - Pseudomonas savastanoi pv. phaseolicola 1448A
KEGG pathway psp04981
Class: Organismal Systems > Digestive system
